RNA biosynthesis > RNA polymerase II-dependent transcription > transcription initiation > TATA box-binding protein (TBP) regulation > NC2 regulator heterodimer > component beta
Cucumis sativus L., MapMan bin assignment (PLAZA 5.0)

Identifier: 15.3.3.6.1.2
Parent bin: RNA biosynthesis > RNA polymerase II-dependent transcription > transcription initiation > TATA box-binding protein (TBP) regulation > NC2 regulator heterodimer

Genes assigned to this bin (1):
- CsaV3_1G003510
